Lysine biosynthesis in Bradyrhizobium erythrophlei GAS242
Subsystem of EMBL GEMs Bradyrhizobium erythrophlei GAS242, a genome-scale metabolic model of Bradyrhizobium erythrophlei GAS242. It holds 3 reactions and 2 genes.
The model file names no subsystems; reactions are grouped by the subsystem or pathway that their identifiers have in BiGG, VMH, KEGG or MetaCyc, so a group may be only a fragment of its pathway.

1. L-2,3,4,5-tetrahydrodipicolinate N2-acetyltransferase (THPAT), EC 2.3.1.89
   Acetyl-CoA + H2O + 2,3,4,5-Tetrahydrodipicolinate → CoA + N-Acetyl-L-2-amino-6-oxopimelate  (cytosol)
   Genes: WP_079574491.1

2. E N-acetyl-L,L-diaminopimelate aminotransferase (ADAPAT), EC 2.6.1.-
   L-Glutamate + N-Acetyl-L-2-amino-6-oxopimelate ⇌ 2-Oxoglutarate + N6-Acetyl-LL-2,6-diaminoheptanedioate  (cytosol)
   Genes: WP_079573327.1

3. N-acetyl-L,L-diaminopimelate deacetylase (DAPDA), EC 3.5.1.47
   H2O + N6-Acetyl-LL-2,6-diaminoheptanedioate ⇌ LL-2,6-Diaminoheptanedioate + Acetate  (cytosol)